# Endocytosis - Stomoxys calcitrans (stable fly)
KEGG pathway scac04144
Organism: Stomoxys calcitrans (stable fly) (Eukaryotes > Animals > Insects > Diptera)
Derived from the reference map by orthology, which does not show that the pathway is active here.
Only part of this genome's gene assignments is listed here.
Class: Cellular Processes > Transport and catabolism

## Interactions and regulation (reference wiring, genes placed by orthology)
babo phosphorylates Smox.
The complex of EndoA/EndoB + Cbl binds Egfr/106094085 [FGFR2]/106084784 [IGF1R].
The complex of lqf + Eps-15 binds Egfr/106094085 [FGFR2]/106084784 [IGF1R].
Cbl group (Cbl, Nedd4, Traf6, elgi, Smurf, Su(dx)) ubiquitinates Egfr/106094085 [FGFR2]/106084784 [IGF1R].
Vps45 binds Rbsn-5.
Rbsn-5 binds Past1.
Past1 binds Rip11.
Rip11 binds Rab11.
Vps60 binds Vps4.
Vps4 binds Vta1.
106096198 [CHMP7] binds shrb.
shrb binds ALiX.
Chmp1 binds the complex of Vps4 + Vta1 and Vps2/CHMP2B.
Mvb12 binds ALiX.

## Genes
sktl (106081168): phosphatidylinositol 4-phosphate 5-kinase type-1 alpha [K00889; EC 2.7.1.68]
PIP5K59B (106088770): phosphatidylinositol 4-phosphate 5-kinase type-1 alpha isoform X1 [K00889; EC 2.7.1.68]
Gprk1 (106083442): beta-adrenergic-receptor kinase [K00910; EC 2.7.11.15]
Pld (106096297): phospholipase D2 isoform X2 [K01115; EC 3.1.4.4]
shi (106092708): dynamin isoform X1 [K01528; EC 3.6.5.5]
Traf6 (106087456): TNF receptor-associated factor 6 [K03175; EC 2.3.2.27]
Hsc70-2 (106081840): heat shock 70 kDa protein cognate 2 [K03283]
Hsc70-4 (106087688): heat shock 70 kDa protein cognate 4 [K03283]
106089297: heat shock protein 70-like [K03283]
106089298: heat shock protein 70-like [K03283]
106089302: heat shock protein 68 [K03283]
106089303: heat shock protein 68 [K03283]
106089304: heat shock protein 70 [K03283]
106089308: heat shock protein 70-like [K03283]
Hsc70-1 (106094884): heat shock 70 kDa protein cognate 1 [K03283]
131995312: heat shock protein 70-like [K03283]
131995313: heat shock protein 70 [K03283]
baz (106083231): partitioning defective protein 3 [K04237]
Egfr (106096102): epidermal growth factor receptor [K04361; EC 2.7.10.1]
Cdc42 (106084141): cdc42 homolog [K04393]
106089747: uncharacterized protein LOC106089747 [K04393]
krz (106088418): beta-arrestin-1 [K04439]
Rho1 (106087470): ras-like GTP-binding protein Rho1 isoform X1 [K04513]
106094239: rho-related GTP-binding protein RhoC-like [K04513]
Chc (106085133): clathrin heavy chain isoform X1 [K04646]
babo (106093709): TGF-beta receptor type-1 [K04674; EC 2.7.11.30]
Smurf (106096298): E3 ubiquitin-protein ligase Smurf1 [K04678; EC 2.3.2.26]
Sara (106096113): MAD, mothers against decapentaplegic interacting protein [K04679]
Cbl (106091075): E3 ubiquitin-protein ligase CBL-B-B [K04707; EC 2.3.2.27]
106084784: insulin-like receptor [K05087; EC 2.7.10.1]
106094085: fibroblast growth factor receptor homolog 1 [K05093; EC 2.7.10.1]
Su(dx) (106084773): E3 ubiquitin-protein ligase Su(dx) [K05633; EC 2.3.2.26]
Src64B (106093980): tyrosine-protein kinase Src64B [K05704; EC 2.7.10.2]
Arpc5 (106090846): actin-related protein 2\/3 complex subunit 5 [K05754]
Arpc4 (106094684): actin-related protein 2\/3 complex subunit 4 [K05755]
Arpc3A (106091218): actin-related protein 2\/3 complex subunit 3 [K05756]
Arpc1 (106090353): actin-related protein 2\/3 complex subunit 1A-B [K05757]
Arpc2 (106084902): actin-related protein 2\/3 complex subunit 2 [K05758]
aPKC (106089682): atypical protein kinase C iota type [K06069; EC 2.7.11.13]
par-6 (106082703): partitioning defective protein 6 [K06093]
Rab35 (106084417): ras-related protein Rab-35 isoform X1 [K07876]
Rab5 (106082453): ras-related protein Rab-5B [K07888]
Rab7 (106089389): ras-related protein rab7 [K07897; EC 3.6.5.2]
Rab8 (106086280): ras-related protein Rab-8A [K07901]
Rab10 (106091283): ras-related protein Rab-10 [K07903]
Rab11 (106087209): ras-related protein Rab-11A [K07904]
106081556: uncharacterized protein LOC106081556 [K07937]
Arf79F (106089783): ADP-ribosylation factor 1 [K07937]
106084190: ADP-ribosylation factor 4 [K07939]
Arf51F (106092290): ADP-ribosylation factor 6 [K07941]
Gprk2 (106092777): G protein-coupled receptor kinase [K08291; EC 2.7.11.16]
cpa (106086686): F-actin-capping protein subunit alpha [K10364]
cpb (106093834): F-actin-capping protein subunit beta [K10365]
Khc (106089600): kinesin heavy chain [K10396; EC 5.6.1.3]
Nedd4 (106092293): E3 ubiquitin-protein ligase Nedd-4 isoform X1 [K10591; EC 2.3.2.26]
EndoA (106087747): endophilin-A [K11247]
EndoB (106082175): endophilin-B1 isoform X1 [K11248]
AP-2alpha (106083710): AP-2 complex subunit alpha [K11824]
AP-2mu (106083776): AP-2 complex subunit mu [K11826]
AP-2sigma (106083501): AP-2 complex subunit sigma [K11827]
106088490: STAM-binding protein [K11866; EC 3.4.19.12]
elgi (106092368): E3 ubiquitin-protein ligase NRDP1 isoform X1 [K11981; EC 2.3.2.27]
Hrs (106090850): hepatocyte growth factor-regulated tyrosine kinase substrate isoform X1 [K12182]
TSG101 (106094593): tumor susceptibility gene 101 protein [K12183]
Vps28 (106091699): vacuolar protein sorting-associated protein 28 homolog [K12184]
Vps37B (106080914): vacuolar protein sorting-associated protein 37C [K12185]
Vsp37A (106084223): vacuolar protein sorting-associated protein 37A [K12185]
Mvb12 (106086547): multivesicular body subunit 12A [K12186]
lsn (106089197): vacuolar-sorting protein SNF8 [K12188]
Vps25 (106082362): vacuolar protein-sorting-associated protein 25 [K12189]
Vps36 (106089620): vacuolar protein-sorting-associated protein 36 [K12190]
Vps2 (106089954): charged multivesicular body protein 2a [K12191]
CHMP2B (106086616): charged multivesicular body protein 2b-B [K12192]
Vps24 (106094376): charged multivesicular body protein 3 [K12193]
shrb (106091052): charged multivesicular body protein 4b [K12194]
Vps20 (106096136): charged multivesicular body protein 6-A [K12195]
Vps4 (106088796): vacuolar protein sorting-associated protein 4A [K12196]
Chmp1 (106091178): charged multivesicular body protein 1b [K12197]
Vps60 (106094056): charged multivesicular body protein 5 [K12198]
Vta1 (106085932): vacuolar protein sorting-associated protein VTA1 homolog [K12199]
ALiX (106083947): programmed cell death 6-interacting protein [K12200]
lqf (106089552): epsin-1 isoform X1 [K12471]
Eps-15 (106087959): epidermal growth factor receptor substrate 15-like 1 isoform X2 [K12472]
106088705: low density lipoprotein receptor adapter protein 1-B [K12474]
Dab (106087003): protein disabled isoform X1 [K12475]
Vps45 (106088784): vacuolar protein sorting-associated protein 45 [K12479]
Rbpn-5 (106080925): early endosome antigen 1 [K12480]
Rbsn-5 (106096065): rabenosyn-5 [K12481]
106086795: RUN and FYVE domain-containing protein 2 isoform X1 [K12482]
Past1 (106087748): EH domain-containing protein 3 [K12483]
Rip11 (106088508): rab11 family-interacting protein 5 [K12484]
nuf (106092346): putative uncharacterized protein DDB_G0271606 isoform X1 [K12485]
106087053: stromal membrane-associated protein 1 [K12486]
Git (106081067): ARF GTPase-activating protein Git [K12487]
Asap (106092283): arfGAP with SH3 domain, ANK repeat and PH domain-containing protein isoform X1 [K12488]
CenB1A (106086488): arf-GAP with coiled-coil, ANK repeat and PH domain-containing protein 2 isoform X1 [K12489]
CenG1A (106091347): centaurin-gamma-1A [K12491]
ArfGAP1 (106084457): ADP-ribosylation factor GTPase-activating protein 1 isoform X1 [K12492]
ArfGAP3 (106093414): ADP-ribosylation factor GTPase-activating protein 2 isoform X1 [K12493]
siz (106094069): IQ motif and SEC7 domain-containing protein 1 isoform X1 [K12495]
Amph (106081035): amphiphysin isoform X1 [K12562]
106096198: charged multivesicular body protein 7 [K15053]
Arp2 (106092463): actin-related protein 2 isoform X1 [K17260]
Snx1 (106093896): sorting nexin-2 isoform X1 [K17917]
Snx3 (106083352): sorting nexin-12 [K17918]
Snx6 (106085646): sorting nexin-32 isoform X1 [K17920]
step (106088696): uncharacterized protein LOC106088696 isoform X1 [K18441]
Sec71 (106090736): brefeldin A-inhibited guanine nucleotide-exchange protein 1 [K18442]
106081065: Golgi-specific brefeldin A-resistance guanine nucleotide exchange factor 1 isoform X1 [K18443]
131997648: Golgi-specific brefeldin A-resistance guanine nucleotide exchange factor 1-like [K18443]
131997649: Golgi-specific brefeldin A-resistance guanine nucleotide exchange factor 1-like [K18443]
wash (106083412): WASH complex subunit 1 [K18461]
FAM21 (106088430): WASH complex subunit 2 [K18462]
CCDC53 (106087228): WASH complex subunit 3 [K18463]
Strump (106084672): WASH complex subunit homolog 5 isoform X1 [K18464]
SWIP (106093062): WASH complex subunit 4 [K18465]
Vps26 (106086456): vacuolar protein sorting-associated protein 26 [K18466]
Vps29 (106086906): vacuolar protein sorting-associated protein 29 [K18467]
Vps35 (106090160): vacuolar protein sorting-associated protein 35 [K18468]
Arp3 (106092004): actin-related protein 3 [K18584]
106081906: spartin [K19366]
Ist1 (106084454): vacuolar protein sorting-associated protein IST1 [K19476]
Smox (106087444): mothers against decapentaplegic homolog 3 [K23605]
WASp (106080701): actin nucleation-promoting factor WASL isoform X1 [K23612]
